Sulfur metabolism - Candidatus Methylopumilus universalis
KEGG pathway muv00920
Organism: Candidatus Methylopumilus universalis (Prokaryotes > Bacteria > Betaproteobacteria > Methylopumilus)
Genes are placed on KEGG's reference pathway by orthology. The organism may not use every step.
Only part of this genome's gene assignments is listed here.
Class: Metabolism > Energy metabolism

Sulfur is an essential element for life and the metabolism of organic sulfur compounds plays an important role in the global sulfur cycle. Sulfur occurs in various oxidation states ranging from +6 in sulfate to -2 in sulfide (H2S). Sulfate reduction can occur in both an energy consuming assimilatory pathway and an energy producing dissimilatory pathway. The assimilatory pathway, which is found in a wide range of organisms, produces reduced sulfur compounds for the biosynthesis of S-containing amino acids and does not lead to direct excretion of sulfide. In the dissimilatory pathway, which is restricted to obligatory anaerobic bacterial and archaeal lineages, sulfate (or sulfur) is the terminal electron acceptor of the respiratory chain producing large quantities of inorganic sulfide. Both pathways start from the activation of sulfate by reaction with ATP to form adenylyl sulfate (APS). In the assimilatory pathway APS is converted to 3'-phosphoadenylyl sulfate (PAPS) and then reduced to sulfite, and sulfite is further reduced to sulfide by the assimilatory sulfite reductase. In the dissimilatory pathway APS is directly reduced to sulfite, and sulfite is further reduced to sulfide by the dissimilatory sulfite reductase. The capacity for oxidation of sulfur is quite widespread among bacteria and archaea, comprising phototrophs and chemolithoautotrophs. The SOX (sulfur-oxidation) system is a well-known sulfur oxidation pathway and is found in both photosynthetic and non-photosynthetic sulfur-oxidizing bacteria. Green sulfur bacteria and purple sulfur bacteria carry out anoxygenic photosynthesis with reduced sulfur compounds such as sulfide and elemental sulfur, as well as thiosulfate (in some species with the SOX system), as the electron donor for photoautotrophic growth. In some chemolithoautotrophic sulfur oxidizers (such as Thiobacillus denitrificans), it has been suggested that dissimilatory sulfur reduction enzymes operate in the reverse direction, forming a sulfur oxidation pathway from sulfite to APS and then to sulfate.

Reactions:
Sulfate <=> Adenylyl sulfate. ATP + Sulfate <=> Diphosphate + Adenylyl sulfate (R00529, EC 2.7.7.4). Catalysed by sulfate adenylyltransferase subunit 2: cysD (FIT94_03205).
3'-Phosphoadenylyl sulfate => Sulfite. Thioredoxin + 3'-Phosphoadenylyl sulfate <=> Thioredoxin disulfide + Sulfite + Adenosine 3',5'-bisphosphate (R02021, EC 1.8.4.8). Catalysed by phosphoadenosine phosphosulfate reductase: FIT94_03210.
L-Serine => O-Acetyl-L-serine. L-Serine + Acetyl-CoA <=> O-Acetyl-L-serine + CoA (R00586, EC 2.3.1.30). Catalysed by serine O-acetyltransferase: cysE (FIT94_04550).
